Organism: Desulforhopalus singaporensis. Proteins placed by automatic annotation (unreviewed entries).

Other members. Genes: SAMN05660330_03567 (A0A1H0UIK2)

Pathway: pyridoxal 5'-phosphate salvage (cofactor metabolism) in Desulforhopalus singaporensis.
